Pathway: Folate biosynthesis - Komagataeibacter nataicola
KEGG pathway kna00790
Organism: Komagataeibacter nataicola (Prokaryotes > Bacteria > Alphaproteobacteria > Komagataeibacter)
Projected from a reference pathway through KEGG orthologs, so not all of it need apply to this organism.
Class: Metabolism > Metabolism of cofactors and vitamins

## PreQ1 biosynthesis, GTP => 7-Aminomethyl-7-deazaguanine (module M00988, complete in this genome)
(1) GTP => Formamidopyrimidine nucleoside triphosphate. GTP + H2O <=> Formamidopyrimidine nucleoside triphosphate (R00428, EC 3.5.4.16). Catalysed by GTP cyclohydrolase IA: B0W47_07295, B0W47_15050.
(2) Formamidopyrimidine nucleoside triphosphate => 2,5-Diaminopyrimidine nucleoside triphosphate. Formamidopyrimidine nucleoside triphosphate + H2O <=> 2,5-Diaminopyrimidine nucleoside triphosphate + Formate (R05046, EC 3.5.4.16). Catalysed by GTP cyclohydrolase IA: B0W47_07295, B0W47_15050.
(3) 2,5-Diaminopyrimidine nucleoside triphosphate <=> 2,5-Diamino-6-(5'-triphosphoryl-3',4'-trihydroxy-2'-oxopentyl)-amino-4-oxopyrimidine (R05048, EC 3.5.4.16). Catalysed by GTP cyclohydrolase IA: B0W47_07295, B0W47_15050.
(4) 2,5-Diamino-6-(5'-triphosphoryl-3',4'-trihydroxy-2'-oxopentyl)-amino-4-oxopyrimidine => 7,8-Dihydroneopterin 3'-triphosphate. 7,8-Dihydroneopterin 3'-triphosphate + H2O <=> 2,5-Diamino-6-(5'-triphosphoryl-3',4'-trihydroxy-2'-oxopentyl)-amino-4-oxopyrimidine (R04639, EC 3.5.4.16). Catalysed by GTP cyclohydrolase IA: B0W47_07295, B0W47_15050.
(5) 7,8-Dihydroneopterin 3'-triphosphate => 6-Carboxy-5,6,7,8-tetrahydropterin. 7,8-Dihydroneopterin 3'-triphosphate + H2O <=> 6-Carboxy-5,6,7,8-tetrahydropterin + Acetaldehyde + Triphosphate (R09959, EC 4.1.2.50). Catalysed by 6-pyruvoyltetrahydropterin/6-carboxytetrahydropterin synthase: B0W47_14790.
(6) 6-Carboxy-5,6,7,8-tetrahydropterin => 7-Carboxy-7-carbaguanine. 6-Carboxy-5,6,7,8-tetrahydropterin <=> 7-Carboxy-7-carbaguanine + Ammonia (R10002, EC 4.3.99.3). Catalysed by 7-carboxy-7-deazaguanine synthase: B0W47_14800.
(7) 7-Carboxy-7-carbaguanine => 7-Cyano-7-carbaguanine. 2 ATP + Ammonia + 7-Carboxy-7-carbaguanine <=> 2 AMP + 2 Diphosphate + 7-Cyano-7-carbaguanine (R09978, EC 6.3.4.20). Catalysed by 7-cyano-7-deazaguanine synthase: B0W47_14795.
(8) 7-Cyano-7-carbaguanine => 7-Aminomethyl-7-carbaguanine. 7-Aminomethyl-7-carbaguanine + 2 NADP+ <=> 7-Cyano-7-carbaguanine + 2 NADPH + 2 H+ (R07605, EC 1.7.1.13). Catalysed by 7-cyano-7-deazaguanine reductase: B0W47_07550.

## Molybdenum cofactor biosynthesis, GTP => molybdenum cofactor (module M00880, complete in this genome)
(1) GTP => (8S)-3',8-Cyclo-7,8-dihydroguanosine 5'-triphosphate. GTP + S-Adenosyl-L-methionine + Reduced acceptor <=> (8S)-3',8-Cyclo-7,8-dihydroguanosine 5'-triphosphate + 5'-Deoxyadenosine + L-Methionine + Acceptor (R09394, EC 4.1.99.22). Catalysed by GTP 3',8-cyclase: B0W47_02015, B0W47_02675.
(2) (8S)-3',8-Cyclo-7,8-dihydroguanosine 5'-triphosphate => Precursor Z. (8S)-3',8-Cyclo-7,8-dihydroguanosine 5'-triphosphate + H2O <=> Precursor Z + Diphosphate (R11372, EC 4.6.1.17). Catalysed by cyclic pyranopterin monophosphate synthase: B0W47_03390.
(3) Precursor Z => Molybdopterin. Precursor Z + 2 Thiocarboxy-[sulfur-carrier protein] <=> Molybdopterin + 2 Sulfur-carrier protein (R09395, EC 2.8.1.12). Catalysed by molybdopterin synthase catalytic subunit: B0W47_02030, B0W47_03025.
(4) Molybdopterin => Adenylated molybdopterin. ATP + Molybdopterin <=> Diphosphate + Adenylated molybdopterin (R09726, EC 2.7.7.75). Catalysed by molybdopterin adenylyltransferase: B0W47_07305.
(5) Adenylated molybdopterin => Molybdoenzyme molybdenum cofactor. Adenylated molybdopterin + Molybdate <=> Molybdoenzyme molybdenum cofactor + AMP + H2O (R09735, EC 2.10.1.1). Catalysed by molybdopterin molybdotransferase: B0W47_02560.

## Tetrahydrofolate biosynthesis, GTP => THF (module M00126, partly present)
(1) GTP => Formamidopyrimidine nucleoside triphosphate. Reaction R00428 (B0W47_07295, B0W47_15050), as in step 1 of module M00988.
(2) Formamidopyrimidine nucleoside triphosphate => 2,5-Diaminopyrimidine nucleoside triphosphate. Reaction R05046 (B0W47_07295, B0W47_15050), as in step 2 of module M00988.
(3) 2,5-Diaminopyrimidine nucleoside triphosphate => 2,5-Diamino-6-(5'-triphosphoryl-3',4'-trihydroxy-2'-oxopentyl)-amino-4-oxopyrimidine. Reaction R05048 (B0W47_07295, B0W47_15050), as in step 3 of module M00988.
(4) 2,5-Diamino-6-(5'-triphosphoryl-3',4'-trihydroxy-2'-oxopentyl)-amino-4-oxopyrimidine => 7,8-Dihydroneopterin 3'-triphosphate. Reaction R04639 (B0W47_07295, B0W47_15050), as in step 4 of module M00988.
(5) 7,8-Dihydroneopterin 3'-triphosphate => Dihydroneopterin phosphate. Reaction R04638. No gene is listed for this step.
(6) Dihydroneopterin phosphate => 7,8-Dihydroneopterin. Reaction R04621. No gene is listed for this step.
  Alternative to steps 5-6: 7,8-Dihydroneopterin 3'-triphosphate => 7,8-Dihydroneopterin. 7,8-Dihydroneopterin 3'-triphosphate + 3 H2O <=> 7,8-Dihydroneopterin + 3 Orthophosphate (R04620, EC 3.1.3.1). Catalysed by alkaline phosphatase D: B0W47_01060.
(7) 7,8-Dihydroneopterin => 6-(Hydroxymethyl)-7,8-dihydropterin. 7,8-Dihydroneopterin <=> Glycolaldehyde + 6-(Hydroxymethyl)-7,8-dihydropterin (R03504, EC 4.1.2.25). Catalysed by 7,8-dihydroneopterin aldolase/epimerase/oxygenase: B0W47_05295.
(8) 6-(Hydroxymethyl)-7,8-dihydropterin => 6-Hydroxymethyl-7,8-dihydropterin diphosphate. ATP + 6-(Hydroxymethyl)-7,8-dihydropterin <=> AMP + 6-Hydroxymethyl-7,8-dihydropterin diphosphate (R03503, EC 2.7.6.3). Catalysed by 2-amino-4-hydroxy-6-hydroxymethyldihydropteridine diphosphokinase: B0W47_12955.
(9) From the product of step 7: 6-(Hydroxymethyl)-7,8-dihydropterin => Dihydropteroate. 6-(Hydroxymethyl)-7,8-dihydropterin + 4-Aminobenzoate <=> Dihydropteroate + H2O (R03066, EC 2.5.1.15). Catalysed by dihydropteroate synthase: B0W47_07140.
(10) From the product of step 8: 6-Hydroxymethyl-7,8-dihydropterin diphosphate => Dihydropteroate. 6-Hydroxymethyl-7,8-dihydropterin diphosphate + 4-Aminobenzoate <=> Diphosphate + Dihydropteroate (R03067, EC 2.5.1.15). Catalysed by dihydropteroate synthase: B0W47_07140.
(11) Dihydropteroate => Dihydrofolate. ATP + Dihydropteroate + L-Glutamate <=> ADP + Orthophosphate + Dihydrofolate (R02237, EC 6.3.2.12, 6.3.2.17). Catalysed by dihydrofolate synthase / folylpolyglutamate synthase: B0W47_09375.
(12) Dihydrofolate <=> Tetrahydrofolate. Reaction R00936 or R00939. No gene is listed for this step.

## Further reactions
  GTP => 2,5-Diamino-6-(5-phospho-D-ribosylamino)pyrimidin-4(3H)-one. GTP + 4 H2O <=> Formate + 2,5-Diamino-6-(5-phospho-D-ribosylamino)pyrimidin-4(3H)-one + 2 Orthophosphate (R00425, EC 3.5.4.25). Catalysed by 3,4-dihydroxy 2-butanone 4-phosphate synthase / GTP cyclohydrolase II: B0W47_08965.
  7,8-Dihydroneopterin 3'-triphosphate => 6-Pyruvoyltetrahydropterin. 7,8-Dihydroneopterin 3'-triphosphate <=> 6-Pyruvoyltetrahydropterin + Triphosphate (R04286, EC 4.2.3.12). Catalysed by 6-pyruvoyltetrahydropterin/6-carboxytetrahydropterin synthase: B0W47_14790.
  7,8-Dihydroneopterin => 7,8-Dihydroxanthopterin. 7,8-Dihydroneopterin + Oxygen <=> 7,8-Dihydroxanthopterin + Formate + Glycolaldehyde (R11037, EC 1.13.11.81). Catalysed by 7,8-dihydroneopterin aldolase/epimerase/oxygenase: B0W47_05295.
  7,8-Dihydroneopterin <=> 7,8-Dihydromonapterin (R11073, EC 5.1.99.8). Catalysed by 7,8-dihydroneopterin aldolase/epimerase/oxygenase: B0W47_05295.
  Tetrahydrofolate <=> THF-L-glutamate. ATP + Tetrahydrofolate + L-Glutamate <=> ADP + Orthophosphate + THF-L-glutamate (R00942, EC 6.3.2.17). Catalysed by dihydrofolate synthase / folylpolyglutamate synthase: B0W47_09375.
  Molybdoenzyme molybdenum cofactor => Guanylyl molybdenum cofactor. Molybdoenzyme molybdenum cofactor + GTP <=> Guanylyl molybdenum cofactor + Diphosphate (R11581, EC 2.7.7.77). Catalysed by molybdenum cofactor guanylyltransferase: B0W47_02020.
  Molybdoenzyme molybdenum cofactor => Cytidylyl molybdenum cofactor. Molybdoenzyme molybdenum cofactor + CTP <=> Cytidylyl molybdenum cofactor + Diphosphate (R11582, EC 2.7.7.76). Catalysed by molybdenum cofactor cytidylyltransferase: B0W47_11665.
  Chorismate => 4-Amino-4-deoxychorismate. Chorismate + L-Glutamine <=> 4-Amino-4-deoxychorismate + L-Glutamate (R01716, EC 2.6.1.85). Catalysed by para-aminobenzoate synthetase component I: B0W47_09115.
  THF-polyglutamate <=> THF-polyglutamate. ATP + THF-polyglutamate(n) + L-Glutamate <=> ADP + Orthophosphate + THF-polyglutamate(n+1) (R04241, EC 6.3.2.17). Catalysed by dihydrofolate synthase / folylpolyglutamate synthase: B0W47_09375.

## Modules complete in this genome
  Molybdenum cofactor biosynthesis, GTP => molybdenum cofactor (M00880)
  PreQ1 biosynthesis, GTP => 7-Aminomethyl-7-deazaguanine (M00988)
